Organism: Solanum lycopersicum
Source: MapMan bin assignment (MapMan store resource 539)

Genes assigned to this bin (2):
- LOC101249374 (ubiquitin carboxyl-terminal hydrolase 3)
- LOC101268896 (ubiquitin carboxyl-terminal hydrolase 3-like)

MapMan bin: Protein homeostasis > ubiquitin-proteasome system > ubiquitin-fold protein deconjugation > ubiquitin deconjugation > UCH deubiquitinase activities > deubiquitinase (UCH3)
Identifier: 19.2.3.1.3.2
Parent bin: Protein homeostasis > ubiquitin-proteasome system > ubiquitin-fold protein deconjugation > ubiquitin deconjugation > UCH deubiquitinase activities
